Homologous recombination - Companilactobacillus ginsenosidimutans
KEGG pathway lgn03440
Organism: Companilactobacillus ginsenosidimutans (Prokaryotes > Bacteria > Bacilli > Companilactobacillus)
Genes are placed on KEGG's reference pathway by orthology. The organism may not use every step.
Class: Genetic Information Processing > Replication and repair

Homologous recombination (HR) is essential for the accurate repair of DNA double-strand breaks (DSBs), potentially lethal lesions. HR takes place in the late S-G2 phase of the cell cycle and involves the generation of a single-stranded region of DNA, followed by strand invasion, formation of a Holliday junction, DNA synthesis using the intact strand as a template, branch migration and resolution. It is investigated that RecA/Rad51 family proteins play a central role. The breast cancer susceptibility protein Brca2 and the RecQ helicase BLM (Bloom syndrome mutated) are tumor suppressors that maintain genome integrity, at least in part, through HR.

[Genes]
ABM34_03135: single-stranded DNA-binding protein [K07462; EC 3.1.-.-]
ABM34_08955: single-stranded DNA-binding protein [K03111]
ABM34_12800: single-stranded DNA-binding protein [K03111]
ABM34_00165: single-stranded DNA-binding protein [K03111]
ABM34_08975: recombinase RecF [K03629]
ABM34_02925: DNA repair protein [K03584]
ABM34_05040: recombinase [K06187]
ABM34_12100: recombinase RecA [K03553]
ABM34_03775: DNA polymerase I [K02335; EC 2.7.7.7]
ABM34_04885: ATP-dependent DNA helicase RuvA [K03550]
ABM34_04880: ATP-dependent DNA helicase RuvB [K03551; EC 5.6.2.4]
ABM34_03410: ATP-dependent DNA helicase [K03655; EC 5.6.2.4]
ABM34_01925: exodeoxyribonuclease V subunit alpha [K03581; EC 3.1.11.5]
dnaE (ABM34_02365): DNA polymerase III DnaE [K02337; EC 2.7.7.7]
polC (ABM34_03225): DNA polymerase III PolC [K03763; EC 2.7.7.7]
ABM34_08985: DNA polymerase III subunit beta [K02338; EC 2.7.7.7]
ABM34_05050: DNA polymerase III subunit gamma/tau [K02343; EC 2.7.7.7]
ABM34_02035: DNA polymerase III subunit delta [K02340; EC 2.7.7.7]
ABM34_05020: DNA polymerase III subunit delta' [K02341; EC 2.7.7.7]
ABM34_12405: DNA polymerase III subunit alpha [K02342; EC 2.7.7.7]
ABM34_03465: primosomal protein DnaI [K04066; EC 5.6.2.4]
